Guanine degradation in Drosophila pseudoobscura pseudoobscura

Class: Purine metabolism. Proteins placed by automatic annotation (unreviewed entries).

Sub-pathway: xanthine from guanine
Step 1 of 1: guanine deaminase (EC 3.5.4.3). Genes: DhpD (A0A6I8UR73)
  guanine + H2O + H(+) = xanthine + NH4(+) [RHEA:14665]
